Organism: Cucumis sativus
Source: MapMan bin assignment (MapMan store resource 536)

Genes assigned to this bin (1):
- csav3_5g040210

MapMan bin: Cellular respiration > oxidative phosphorylation > NADH dehydrogenase complex > assembly > assembly factor (NDUFAF5)
Identifier: 2.4.1.5.6
Parent bin: Cellular respiration > oxidative phosphorylation > NADH dehydrogenase complex > assembly
